Isopentenyl diphosphate biosynthesis via DXP pathway in Paracoccus haematequi

Class: Isoprenoid biosynthesis. Proteins placed by automatic annotation (unreviewed entries).

Sub-pathway: isopentenyl diphosphate from 1-deoxy-D-xylulose 5-phosphate
Step 1 of 6: 1-deoxy-D-xylulose-5-phosphate reductoisomerase (EC 1.1.1.267). Genes: dxr (PARHAE_03309, A0A447IRJ5)
  2-C-methyl-D-erythritol 4-phosphate + NADP(+) = 1-deoxy-D-xylulose 5-phosphate + NADPH + H(+) [RHEA:13717]
Step 3 of 6: 4-(cytidine 5'-diphospho)-2-C-methyl-D-erythritol kinase (EC 2.7.1.148). Genes: ispE (PARHAE_00432, A0A3S4CGA8)
  4-CDP-2-C-methyl-D-erythritol + ATP = 4-CDP-2-C-methyl-D-erythritol 2-phosphate + ADP + H(+) [RHEA:18437]
Step 4 of 6: 2-C-methyl-D-erythritol 2,4-cyclodiphosphate synthase (EC 4.6.1.12); 2-C-methyl-D-erythritol 4-phosphate cytidylyltransferase (EC 2.7.7.60). Genes: ispDF (PARHAE_03158, A0A3S5D480)
  4-CDP-2-C-methyl-D-erythritol 2-phosphate = 2-C-methyl-D-erythritol 2,4-cyclic diphosphate + CMP [RHEA:23864]
  2-C-methyl-D-erythritol 4-phosphate + CTP + H(+) = 4-CDP-2-C-methyl-D-erythritol + diphosphate [RHEA:13429]
Step 5 of 6: (E)-4-hydroxy-3-methylbut-2-enyl-diphosphate synthase (flavodoxin) (EC 1.17.7.3). Genes: ispG (PARHAE_02840, A0A3S4DD00)
  (2E)-4-hydroxy-3-methylbut-2-enyl diphosphate + oxidized [flavodoxin] + H2O + 2 H(+) = 2-C-methyl-D-erythritol 2,4-cyclic diphosphate + reduced [flavodoxin] [RHEA:43604]
Step 6 of 6: 4-hydroxy-3-methylbut-2-enyl diphosphate reductase (EC 1.17.7.4). Genes: ispH (PARHAE_00266, A0A447II33)
  dimethylallyl diphosphate + 2 oxidized [2Fe-2S]-[ferredoxin] + H2O = (2E)-4-hydroxy-3-methylbut-2-enyl diphosphate + 2 reduced [2Fe-2S]-[ferredoxin] + 2 H(+) [RHEA:24825]
  isopentenyl diphosphate + 2 oxidized [2Fe-2S]-[ferredoxin] + H2O = (2E)-4-hydroxy-3-methylbut-2-enyl diphosphate + 2 reduced [2Fe-2S]-[ferredoxin] + 2 H(+) [RHEA:24488]
